Thiamine diphosphate biosynthesis in Alternaria alternata

Class: Cofactor biosynthesis. Proteins placed by automatic annotation (unreviewed entries).

Sub-pathway: thiamine diphosphate from thiamine
Step 1 of 1: thiamine diphosphokinase (EC 2.7.6.2). Genes: CC77DRAFT_149448 (A0A177DJY8)
  thiamine + ATP = thiamine diphosphate + AMP + H(+) [RHEA:11576]

Sub-pathway: thiamine phosphate from 4-amino-2-methyl-5-diphosphomethylpyrimidine and 4-methyl-5-(2-phosphoethyl)-thiazole
Step 1 of 1: thiamine phosphate synthase (EC 2.5.1.3); hydroxyethylthiazole kinase (EC 2.7.1.50). Genes: CC77DRAFT_20111 (A0A177E4U3)
  2-(2-carboxy-4-methylthiazol-5-yl)ethyl phosphate + 4-amino-2-methyl-5-(diphosphooxymethyl)pyrimidine + 2 H(+) = thiamine phosphate + CO2 + diphosphate [RHEA:47848]
  4-methyl-5-(2-phosphooxyethyl)-thiazole + 4-amino-2-methyl-5-(diphosphooxymethyl)pyrimidine + H(+) = thiamine phosphate + diphosphate [RHEA:22328]
  2-[(2R,5Z)-2-carboxy-4-methylthiazol-5(2H)-ylidene]ethyl phosphate + 4-amino-2-methyl-5-(diphosphooxymethyl)pyrimidine + 2 H(+) = thiamine phosphate + CO2 + diphosphate [RHEA:47844]
  5-(2-hydroxyethyl)-4-methylthiazole + ATP = 4-methyl-5-(2-phosphooxyethyl)-thiazole + ADP + H(+) [RHEA:24212]

Not placed at a step:
Member. Genes: CC77DRAFT_1017853 (A0A177DUW7)
  N(6)-(pyridoxal phosphate)-L-lysyl-[4-amino-5-hydroxymethyl-2-methylpyrimidine phosphate synthase] + L-histidyl-[4-amino-5-hydroxymethyl-2-methylpyrimidine phosphate synthase] + 2 Fe(3+) + 4 H2O = L-lysyl-[4-amino-5-hydroxymethyl-2-methylpyrimidine phosphate synthase] + (2S)-2-amino-5-hydroxy-4-oxopentanoyl-[4-amino-5-hydroxymethyl-2-methylpyrimidine phosphate synthase] + 4-amino-2-methyl-5-(phosphooxymethyl)pyrimidine + 3-oxopropanoate + 2 Fe(2+) + 2 H(+) [RHEA:65756]
